A KEGG organism pathway
Organism: Microbacterium binotii (Prokaryotes > Bacteria > Actinomycetota > Microbacterium)
The steps and any description are KEGG's general ones. This genome's genes are matched to them by orthology.
Only part of this genome's gene assignments is listed here.

## Reactions
* L-Glutamate => gamma-L-Glutamyl-L-cysteine. ATP + L-Glutamate + L-Cysteine <=> ADP + Orthophosphate + gamma-L-Glutamyl-L-cysteine (R00894, EC 6.3.2.2). Catalysed by glutamate---cysteine ligase / carboxylate-amine ligase: LXM64_07575.
* 5-Oxoproline => L-Glutamate. ATP + 5-Oxoproline + 2 H2O <=> ADP + Orthophosphate + L-Glutamate (R00251, EC 3.5.2.9). Catalysed by 5-oxoprolinase (ATP-hydrolysing) subunit A: LXM64_02440.
* Glutathione => Glutathione disulfide. Hydrogen peroxide + 2 Glutathione <=> Glutathione disulfide + 2 H2O (R00274, EC 1.11.1.9). Catalysed by glutathione peroxidase: LXM64_09355.
* Cys-Gly => Glycine + L-Cysteine. Cys-Gly + H2O <=> L-Cysteine + Glycine (R00899, EC 3.4.11.1, 3.4.11.2). Catalysed by leucyl aminopeptidase: LXM64_09090; aminopeptidase N: pepN (LXM64_07895).
* R-S-Cysteinylglycine => S-Substituted L-cysteine + Glycine. R-S-Cysteinylglycine + H2O <=> S-Substituted L-cysteine + Glycine (R04951, EC 3.4.11.1, 3.4.11.2). Catalysed by leucyl aminopeptidase: LXM64_09090; aminopeptidase N: pepN.
* NADP+ => NADPH. Isocitrate + NADP+ <=> 2-Oxoglutarate + CO2 + NADPH + H+ (R00267, EC 1.1.1.42). Catalysed by isocitrate dehydrogenase: LXM64_12530.
* NADP+ => NADPH. 6-Phospho-D-gluconate + NADP+ <=> D-Ribulose 5-phosphate + CO2 + NADPH + H+ (R01528, EC 1.1.1.44). Catalysed by 6-phosphogluconate dehydrogenase: gndA (LXM64_05790), gnd (LXM64_10220).
* NADP+ => NADPH. beta-D-Glucose 6-phosphate + NADP+ <=> D-Glucono-1,5-lactone 6-phosphate + NADPH + H+ (R02736, EC 1.1.1.363, 1.1.1.49). Catalysed by glucose-6-phosphate 1-dehydrogenase: zwf (LXM64_08145), LXM64_15225.

The pathway described above: Glutathione metabolism - Microbacterium binotii
KEGG pathway mbin00480
Class: Metabolism > Metabolism of other amino acids
